Glycolysis / Gluconeogenesis in Aquimarina pacifica SW150
Subsystem of EMBL GEMs Aquimarina pacifica SW150, a genome-scale metabolic model of Aquimarina pacifica SW150. It holds 21 reactions and 29 genes.
The model file names no subsystems; reactions are grouped by the subsystem or pathway that their identifiers have in BiGG, VMH, KEGG or MetaCyc, so a group may be only a fragment of its pathway.

- D-Glycerate 2-phosphate <=> H2O + Phosphoenolpyruvate in the cytosol. Enolase (EC 4.2.1.11), encoded by WP_025741851.1.
- ADP + H+ + Phosphoenolpyruvate => ATP + Pyruvate in the cytosol. Pyruvate kinase (EC 2.7.1.40), encoded by WP_025742159.1 or WP_025742162.1.
- D-Glucose 1-phosphate + H2O => D-Glucose + Phosphate in the periplasm. Glucose-1-phosphatase (EC 3.1.3.10), encoded by WP_025740309.1.
- NAD+ + Dihydrolipolprotein => H+ + NADH + Lipoylprotein in the cytosol. Glycine-cleavage complex (EC 1.8.1.4), encoded by WP_025739719.1 or WP_034228685.1.
- GTP + Oxaloacetate => CO2 + GDP + Phosphoenolpyruvate in the cytosol. PEPCK re (EC 4.1.1.32), encoded by WP_025743402.1.
- D-Glycerate 2-phosphate <=> 3-Phospho-D-glycerate in the cytosol. Phosphoglycerate mutase (EC 5.4.2.12), encoded by WP_025740116.1 or WP_025742924.1.
- 3-Phospho-D-glycerate + ATP <=> 3-Phospho-D-glyceroyl phosphate + ADP in the cytosol. Phosphoglycerate kinase (EC 2.7.2.3), encoded by WP_025743903.1.
- Glyceraldehyde 3-phosphate + NAD+ + Phosphate <=> 3-Phospho-D-glyceroyl phosphate + H+ + NADH in the cytosol. Glyceraldehyde-3-phosphate dehydrogenase (EC 1.2.1.59), encoded by WP_025739676.1 or WP_025740029.1 or WP_025740756.1 or WP_025742338.1.
- 3-Phospho-D-glyceroyl phosphate + H+ + NADPH => Glyceraldehyde 3-phosphate + NADP+ + Phosphate in the cytosol. Glyceraldehyde-3-phosphate dehydrogenase (NAD(P)+) (phosphorylating) (EC 1.2.1.59), encoded by WP_025742338.1.
- D-Fructose 1,6-bisphosphate <=> Dihydroxyacetone phosphate + Glyceraldehyde 3-phosphate in the cytosol. Fructose-bisphosphate aldolase (EC 4.1.2.13), encoded by WP_025740758.1 or WP_025741575.1 or WP_025742894.1.
- Dihydroxyacetone phosphate <=> Glyceraldehyde 3-phosphate in the cytosol. Triose-phosphate isomerase (EC 5.3.1.1), encoded by WP_025741823.1 or WP_025743903.1.
- D-Fructose 1,6-bisphosphate + H2O => D-Fructose 6-phosphate + Phosphate in the cytosol. Fructose-bisphosphatase (EC 3.1.3.11), encoded by WP_025741265.1.
- ATP + D-Fructose 6-phosphate => ADP + D-Fructose 1,6-bisphosphate + H+ in the cytosol. Phosphofructokinase (EC 2.7.1.11), encoded by WP_025739678.1 or WP_025740764.1 or WP_025741736.1.
- D-Glucose 6-phosphate <=> D-Fructose 6-phosphate in the cytosol. Glucose-6-phosphate isomerase (EC 5.3.1.9), encoded by WP_025742455.1.
- D-Glucose 6-phosphate + H2O => D-Glucose + Phosphate in the cytosol. Glucose-6-phosphate phosphatase (EC 3.1.3.9), encoded by WP_025742794.1.
- ATP + D-Glucose => ADP + D-Glucose 6-phosphate + H+ in the cytosol. Hexokinase (D-glucose:ATP) (EC 2.7.1.2), no gene assigned.
- Glycogen => Branching glycogen in the cytosol. 1,4-alpha-glucan branching enzyme (glycogen -> bglycogen) (EC 2.4.1.18), encoded by WP_025740469.1.
- Branching glycogen => Glycogen in the cytosol. Glycogen debranching enzyme (bglycogen -> glycogen) (EC 2.4.1.18), no gene assigned.
- Glycogen + Phosphate => D-Glucose 1-phosphate in the cytosol. Glycogen phosphorylase, encoded by WP_025740469.1 or WP_025742020.1.
- ATP + D-Glucose 1-phosphate + H+ => ADPglucose + Diphosphate in the cytosol. Glucose-1-phosphate adenylyltransferase (EC 2.7.7.27), encoded by WP_025740309.1.
- ADPglucose => ADP + Glycogen + H+ in the cytosol. Glycogen synthase (ADPGlc) (EC 2.4.1.21), encoded by WP_025740307.1 or WP_025742060.1 or WP_025742788.1.

Genes: WP_025741851.1, WP_025740758.1, WP_025741575.1, WP_025742894.1, WP_025741265.1, WP_025740309.1, WP_025742794.1, WP_025739676.1, WP_025740029.1, WP_025740756.1, WP_025742338.1, WP_025739719.1, WP_034228685.1, WP_025740469.1, WP_025742020.1, WP_025740307.1, WP_025742060.1, WP_025742788.1, WP_025743402.1, WP_025739678.1, WP_025740764.1, WP_025741736.1, WP_025742455.1, WP_025743903.1, WP_025740116.1, WP_025742924.1, WP_025742159.1, WP_025742162.1, WP_025741823.1